DNA > unspecified;misc
Chlamydomonas reinhardtii, MapMan bin assignment (MapMan 3, JGI v5.5)

Parent bin: DNA
Child terms with annotated genes: DNA > unspecified;misc > UDP glucosyl and glucoronyl transferases;cell wall (1)

DNA > unspecified;misc > UDP glucosyl and glucoronyl transferases;cell wall (1):
- CHLRE_06g278220v5 (uncharacterized protein)
